UDP-N-acetyl-alpha-D-glucosamine biosynthesis in Kribbella antibiotica

Class: Nucleotide-sugar biosynthesis. Proteins placed by automatic annotation (unreviewed entries).

Sub-pathway: UDP-N-acetyl-alpha-D-glucosamine from N-acetyl-alpha-D-glucosamine 1-phosphate
Step 1 of 1: UDP-N-acetylglucosamine diphosphorylase (EC 2.7.7.23); glucosamine-1-phosphate N-acetyltransferase (EC 2.3.1.157). Genes: glmU (E1263_36420, A0A4R4YN38)
  N-acetyl-alpha-D-glucosamine 1-phosphate + UTP + H(+) = UDP-N-acetyl-alpha-D-glucosamine + diphosphate [RHEA:13509]
  alpha-D-glucosamine 1-phosphate + acetyl-CoA = N-acetyl-alpha-D-glucosamine 1-phosphate + CoA + H(+) [RHEA:13725]
